Tetrahydrofolate biosynthesis in Paenacidovorax monticola

Class: Cofactor biosynthesis. Proteins placed by automatic annotation (unreviewed entries).

Sub-pathway: 7,8-dihydrofolate from 2-amino-4-hydroxy-6-hydroxymethyl-7,8-dihydropteridine diphosphate and 4-aminobenzoate
Step 2 of 2: tetrahydrofolate synthase (EC 6.3.2.17); dihydrofolate synthase (EC 6.3.2.12). Genes: folC (H9L24_02560, A0A7H0HH64)
  (6S)-5,6,7,8-tetrahydrofolyl-(gamma-L-Glu)(n) + L-glutamate + ATP = (6S)-5,6,7,8-tetrahydrofolyl-(gamma-L-Glu)(n+1) + ADP + phosphate + H(+) [RHEA:10580]
  7,8-dihydropteroate + L-glutamate + ATP = 7,8-dihydrofolate + ADP + phosphate + H(+) [RHEA:23584]
  10-formyltetrahydrofolyl-(gamma-L-Glu)(n) + L-glutamate + ATP = 10-formyltetrahydrofolyl-(gamma-L-Glu)(n+1) + ADP + phosphate + H(+) [RHEA:51904]
  (6R)-5,10-methylenetetrahydrofolyl-(gamma-L-Glu)(n) + L-glutamate + ATP = (6R)-5,10-methylenetetrahydrofolyl-(gamma-L-Glu)(n+1) + ADP + phosphate + H(+) [RHEA:51912]

Sub-pathway: 5,6,7,8-tetrahydrofolate from 7,8-dihydrofolate
Step 1 of 1: dihydrofolate reductase (EC 1.5.1.3). Genes: H9L24_07670 (A0A7H0HJF2)
  (6S)-5,6,7,8-tetrahydrofolate + NADP(+) = 7,8-dihydrofolate + NADPH + H(+) [RHEA:15009]

Not placed at a step:
Other members. Genes: folK (H9L24_21145, A0A7H0HFH6)
